Organism: Pseudomonas brassicacearum. Proteins placed by automatic annotation (unreviewed entries).

Sub-pathway: carbamoyl phosphate from L-arginine
Step 1 of 2: arginine deiminase (EC 3.5.3.6). Genes: arcA (BK659_19195, A0A423H2H1), arcA (BK660_08160, A0A423ICZ7)
  L-arginine + H2O = L-citrulline + NH4(+) [RHEA:19597]

Pathway: L-arginine degradation via ADI pathway (amino-acid degradation) in Pseudomonas brassicacearum.
